Organism: Methylovulum psychrotolerans. Proteins placed by automatic annotation (unreviewed entries).

Member: 3-deoxy-8-phosphooctulonate synthase (EC 2.5.1.55). Genes: kdsA (AADEFJLK_03036, A0A1Z4BV25)
  D-arabinose 5-phosphate + phosphoenolpyruvate + H2O = 3-deoxy-alpha-D-manno-2-octulosonate-8-phosphate + phosphate [RHEA:14053]

Pathway: lipopolysaccharide biosynthesis (bacterial outer membrane biogenesis) in Methylovulum psychrotolerans.
